L-valine biosynthesis in Salinicola corii

Class: Amino-acid biosynthesis. Proteins placed by automatic annotation (unreviewed entries).

Sub-pathway: L-valine from pyruvate
Step 1 of 4: acetolactate synthase (EC 2.2.1.6). Genes: F0A16_16735 (A0A640WBJ6), ilvN (F0A16_16740, A0A640WCH9)
  2 pyruvate + H(+) = (2S)-2-acetolactate + CO2 [RHEA:25249]
Step 2 of 4: ketol-acid reductoisomerase (NADP(+)) (EC 1.1.1.86); ketol-acid reductoisomerase [NAD(P)(+)] (EC 1.1.1.383). Genes: ilvC (F0A16_16750, A0A640W9Q3)
  (2R)-2,3-dihydroxy-3-methylbutanoate + NADP(+) = (2S)-2-acetolactate + NADPH + H(+) [RHEA:22068]
  (2R,3R)-2,3-dihydroxy-3-methylpentanoate + NADP(+) = (S)-2-ethyl-2-hydroxy-3-oxobutanoate + NADPH + H(+) [RHEA:13493]
Step 3 of 4: dihydroxy-acid dehydratase (EC 4.2.1.9). Genes: ilvD (F0A16_05010, A0A640WH09)
  (2R,3R)-2,3-dihydroxy-3-methylpentanoate = (S)-3-methyl-2-oxopentanoate + H2O [RHEA:27694]
  (2R)-2,3-dihydroxy-3-methylbutanoate = 3-methyl-2-oxobutanoate + H2O [RHEA:24809]
Step 4 of 4: branched-chain-amino-acid transaminase (EC 2.6.1.42). Genes: F0A16_01295 (A0A640WIM4)
  L-isoleucine + 2-oxoglutarate = (S)-3-methyl-2-oxopentanoate + L-glutamate [RHEA:24801]
  L-valine + 2-oxoglutarate = 3-methyl-2-oxobutanoate + L-glutamate [RHEA:24813]
  L-leucine + 2-oxoglutarate = 4-methyl-2-oxopentanoate + L-glutamate [RHEA:18321]
